Pentose phosphate pathway in Nonlabens agnitus

Class: Carbohydrate degradation. Proteins placed by automatic annotation (unreviewed entries).

Sub-pathway: D-glyceraldehyde 3-phosphate and beta-D-fructose 6-phosphate from D-ribose 5-phosphate and D-xylulose 5-phosphate (non-oxidative stage)
Step 2 of 3: transaldolase (EC 2.2.1.2). Genes: tal (BST86_02645, A0A2S9WRF5)
  D-sedoheptulose 7-phosphate + D-glyceraldehyde 3-phosphate = D-erythrose 4-phosphate + beta-D-fructose 6-phosphate [RHEA:17053]
